# Ribosome - Populus euphratica (Euphrates poplar)
KEGG pathway peu03010
Organism: Populus euphratica (Euphrates poplar) (Eukaryotes > Plants > Eudicots > Willow family)
Genes are placed on KEGG's reference pathway by orthology. The organism may not use every step.
Class: Genetic Information Processing > Translation

[Genes]
- 105139901: uncharacterized protein LOC105139901 isoform X1 [K02945]
- 105138512: uncharacterized protein LOC105138512 isoform X1 [K02945]
- 105115693: 30S ribosomal protein S1, chloroplastic [K02945]
- 105122076: 30S ribosomal protein S1, chloroplastic-like [K02945]
- rps2 (20160419): ribosomal protein S2 [K02967]
- rps3 (20160526): ribosomal protein S3 [K02982]
- rps4 (20160441): ribosomal protein S4 [K02986]
- 105139615: uncharacterized protein LOC105139615 [K02988]
- EMB3113 (105128015): 30S ribosomal protein S5, chloroplastic [K02988]
- 105127299: 30S ribosomal protein S6 alpha, chloroplastic [K02990]
- 105121125: uncharacterized protein LOC105121125 [K02990]
- 105138842: ribosomal protein S7, mitochondrial [K02992]
- rps7 (20160494): ribosomal protein S7 [K02992]
- rps7 (20160517): ribosomal protein S7 [K02992]
- rps8 (20160482): ribosomal protein S8 [K02994]
- 105129685: 28S ribosomal protein S9, mitochondrial [K02996]
- 105130380: 30S ribosomal protein S9, chloroplastic-like [K02996]
- 105120677: 30S ribosomal protein S9, chloroplastic-like [K02996]
- 105135553: 30S ribosomal protein S10, chloroplastic [K02946]
- 105113221: 30S ribosomal protein S10, chloroplastic-like [K02946]
- rps11 (20160479): ribosomal protein S11 [K02948]
- NFD3 (105124666): uncharacterized protein LOC105124666 [K02948]
- rps12 (20160529): ribosomal protein S12 [K02950]
- rps12 (20160470): ribosomal protein S12 [K02950]
- 105108698: 30S ribosomal protein S13, chloroplastic-like [K02952]
- rps14 (20160436): ribosomal protein S14 [K02954]
- rps15 (20160511): ribosomal protein S15 [K02956]
- 105134602: 30S ribosomal protein S16, chloroplastic [K02959]
- 105128356: 28S ribosomal protein S16, mitochondrial [K02959]
- 105115147: 30S ribosomal protein S17, chloroplastic-like [K02961]
- RPS17 (105114832): 30S ribosomal protein S17, chloroplastic [K02961]
- 105120880: 30S ribosomal protein S17, chloroplastic-like [K02961]
- 105122507: 30S ribosomal protein S17, chloroplastic-like [K02961]
- rps18 (20160468): ribosomal protein S18 [K02963]
- rps19 (20160486): ribosomal protein S19 [K02965]
- rps19 (20160525): ribosomal protein S19 [K02965]
- PRPS20 (105139177): 30S ribosomal protein S20, chloroplastic [K02968]
- 105138084: uncharacterized protein LOC105138084 [K02970]
- 105131843: 40S ribosomal protein S2-3 [K02981]
- 105142214: 40S ribosomal protein S2-3 [K02981]
- 105122765: 40S ribosomal protein S2-3-like [K02981]
- 105139568: 40S ribosomal protein S3-3 [K02985]
- 105128591: 40S ribosomal protein S3-1-like [K02985]
- 105115234: 40S ribosomal protein S3-3-like [K02985]
- 105119431: 40S ribosomal protein S3-3-like [K02985]
- 105119618: 40S ribosomal protein S3-3-like [K02985]
- 105122136: 40S ribosomal protein S3-3-like [K02985]
- 105130029: 40S ribosomal protein S3a-2-like [K02984]
- 105127379: 40S ribosomal protein S3a-2 [K02984]
- 105131253: 40S ribosomal protein S3a [K02984]
- 105141338: 40S ribosomal protein S4-3 [K02987]
- 105121910: 40S ribosomal protein S4-3-like [K02987]
- 105125141: 40S ribosomal protein S4-2-like [K02987]
- 105140852: 40S ribosomal protein S4-2-like [K02987]
- 105133306: 40S ribosomal protein S4-1 [K02987]
- 105136052: 40S ribosomal protein S5 isoform X1 [K02989]
- 105132576: 40S ribosomal protein S5-like [K02989]
- 105141561: 40S ribosomal protein S5-like [K02989]
- 105130314: 40S ribosomal protein S6-like [K02991]
- 105120264: 40S ribosomal protein S6-like [K02991]
- 105109869: 40S ribosomal protein S6-like [K02991]
- 105124487: 40S ribosomal protein S6 [K02991]
- 105140558: 40S ribosomal protein S6-like [K02991]
- 105112923: 40S ribosomal protein S7-like [K02993]
- 105123379: 40S ribosomal protein S7-like [K02993]
- 105122434: 40S ribosomal protein S7-like isoform X1 [K02993]
- 105132999: 40S ribosomal protein S7-like [K02993]
- 105113677: 40S ribosomal protein S8-like [K02995]
- 105123326: 40S ribosomal protein S8 isoform X1 [K02995]
- 105119454: 40S ribosomal protein S8-like [K02995]
- 105126352: 40S ribosomal protein S8-like [K02995]
- 105111130: 40S ribosomal protein S9-2-like [K02997]
- 105110743: 40S ribosomal protein S9-2 isoform X1 [K02997]
- 105110744: 40S ribosomal protein S9-2-like isoform X1 [K02997]
- 105124976: 40S ribosomal protein S10-1-like [K02947]
- 105142800: 40S ribosomal protein S10-1-like isoform X1 [K02947]
- 105133183: 40S ribosomal protein S10-like [K02947]
- 105140758: 40S ribosomal protein S10-1-like isoform X1 [K02947]
- 105131501: 40S ribosomal protein S11 [K02949]
- 105121110: 40S ribosomal protein S11 isoform X1 [K02949]
- 105120751: 40S ribosomal protein S11 [K02949]
- 105122932: 40S ribosomal protein S12-like isoform X1 [K02951]
- 105126889: 40S ribosomal protein S12-like [K02951]
- 105131464: 40S ribosomal protein S12-like [K02951]
- 105132631: 40S ribosomal protein S12 [K02951]
- 105129557: 40S ribosomal protein S13-like [K02953]
- 105120802: 40S ribosomal protein S13 [K02953]
- 105132387: 40S ribosomal protein S13-like [K02953]
- 105137604: 40S ribosomal protein S13 [K02953]
- 105112166: 40S ribosomal protein S14 [K02955]
- 105116308: 40S ribosomal protein S14-like isoform X1 [K02955]
- 105116646: 40S ribosomal protein S14-like [K02955]
- 105114959: 40S ribosomal protein S14 [K02955]
- 105126763: 40S ribosomal protein S15 [K02958]
- 105129974: 40S ribosomal protein S15-4 [K02958]
- 105128672: 40S ribosomal protein S15 [K02958]
- 105131211: 40S ribosomal protein S15-like [K02958]
- 105131212: 40S ribosomal protein S15-like [K02958]
- 105118525: 40S ribosomal protein S15a-1 [K02957]
- 105127506: 40S ribosomal protein S15a-1 [K02957]
- 105121338: 40S ribosomal protein S15a-1 [K02957]
- 105132238: 40S ribosomal protein S15a-1 isoform X1 [K02957]
- 105110687: 40S ribosomal protein S15a-5-like [K02957]
- 105110697: 40S ribosomal protein S15a-5 isoform X1 [K02957]
- 105125972: 40S ribosomal protein S15a-like isoform X1 [K02957]
- 105123603: 40S ribosomal protein S16 [K02960]
- 105126829: 40S ribosomal protein S16 [K02960]
- 105107780: 40S ribosomal protein S16 [K02960]
- 105125431: 40S ribosomal protein S17-4-like [K02962]
- 105131573: 40S ribosomal protein S17-like [K02962]
- 105119199: 40S ribosomal protein S17-like [K02962]
- 105126837: 40S ribosomal protein S18-like [K02964]
- 105131420: 40S ribosomal protein S18-like [K02964]
- RPS18C (105139511): 40S ribosomal protein S18 [K02964]
- 105114077: 40S ribosomal protein S19-3-like isoform X1 [K02966]
- 105117471: 40S ribosomal protein S19-3-like [K02966]
- 105133521: 40S ribosomal protein S19-3 [K02966]
- 105129554: 40S ribosomal protein S20-1 [K02969]
- 105120801: 40S ribosomal protein S20-2-like [K02969]
- 105132399: 40S ribosomal protein S20-2-like [K02969]
- 105120545: 40S ribosomal protein S20-2-like [K02969]
- 105137606: 40S ribosomal protein S20-1-like [K02969]
- 105125078: 40S ribosomal protein S21-2 [K02971]
- 105134220: 40S ribosomal protein S21-2 [K02971]
- 105127427: 40S ribosomal protein S23 [K02973]
- 105110724: 40S ribosomal protein S23 [K02973]
- 105125145: 40S ribosomal protein S23 [K02973]
- 105112791: 40S ribosomal protein S23 [K02973]
- 105123572: 40S ribosomal protein S24-1 [K02974]
- 105111897: 40S ribosomal protein S24-1-like [K02974]
- 105127050: 40S ribosomal protein S24-1-like [K02974]
- 105131268: 40S ribosomal protein S24-1-like [K02974]
- 105125446: 40S ribosomal protein S25-like [K02975]
- 105118684: 40S ribosomal protein S25-like [K02975]
- 105134687: 40S ribosomal protein S25-like [K02975]
- 105131545: 40S ribosomal protein S25 isoform X1 [K02975]
- 105142280: 40S ribosomal protein S25-like [K02975]
- 105108695: 40S ribosomal protein S26-3-like [K02976]
- 105115384: 40S ribosomal protein S26-3 [K02976]
- 105115468: 40S ribosomal protein S26-3-like [K02976]
- 105133789: 40S ribosomal protein S27-2 [K02978]
- 105111229: 40S ribosomal protein S27-2 [K02978]
- 105123113: 40S ribosomal protein S27-2 [K02978]
- 105117322: 40S ribosomal protein S27-2 [K02978]
- 105109977: ubiquitin-40S ribosomal protein S27a-like [K02977]
- 105136623: ubiquitin-40S ribosomal protein S27a-like [K02977]
- 105131480: ubiquitin-40S ribosomal protein S27a-like [K02977]
- 105136794: ubiquitin-40S ribosomal protein S27a-like [K02977]
- 105107402: ubiquitin-40S ribosomal protein S27a [K02977]
- 105118632: 40S ribosomal protein S30 [K02983]
- 105136740: 40S ribosomal protein S30 [K02983]
- 105136636: 40S ribosomal protein SA-like [K02998]
- 105108622: 40S ribosomal protein SA-like isoform X1 [K02998]
- 105134000: 40S ribosomal protein Sa-2-like [K02998]
- 105142601: 40S ribosomal protein SA [K02998]
- 105141724: 50S ribosomal protein L1, chloroplastic-like [K02863]
- 105126351: 50S ribosomal protein L1, chloroplastic-like [K02863]
- 105117271: 50S ribosomal protein L1, chloroplastic-like [K02863]
- rpl2 (20160487): ribosomal protein L2 [K02886]
- rpl2 (20160524): ribosomal protein L2 [K02886]
- 105107182: 50S ribosomal protein L3-2, chloroplastic-like [K02906]
- 105115737: 50S ribosomal protein L3, chloroplastic [K02906]
- 105116837: 50S ribosomal protein L3-2, chloroplastic-like [K02906]
- 105141463: 39S ribosomal protein L4, mitochondrial [K02926]
- RPL4 (105122125): 50S ribosomal protein L4, chloroplastic isoform X1 [K02926]
- 105134325: 50S ribosomal protein L5, chloroplastic [K02931]
- 105124913: 50S ribosomal protein L5, chloroplastic-like [K02931]
- EMB2394 (105111450): 50S ribosomal protein L6, chloroplastic [K02933]
- 105126584: 60S ribosomal protein L6, mitochondrial [K02933]
- 105128538: 50S ribosomal protein L12, chloroplastic [K02935]
- 105111477: 50S ribosomal protein L12, chloroplastic-like [K02935]
- 105128401: 50S ribosomal protein L12, cyanelle-like [K02935]
- 105130852: 54S ribosomal protein L12, mitochondrial [K02935]
- 105126642: 54S ribosomal protein L12, mitochondrial [K02935]
- 105108651: 50S ribosomal protein L9, chloroplastic-like [K02939]
- RPL9 (105128349): 50S ribosomal protein L9, chloroplastic [K02939]
- 105125894: 50S ribosomal protein L9, chloroplastic-like [K02939]
- 105127438: 50S ribosomal protein L10, chloroplastic-like [K02864]
- MRPL11 (105115835): 54S ribosomal protein L19, mitochondrial [K02867]
- 105116663: 50S ribosomal protein L11, chloroplastic-like [K02867]
- 105136822: 50S ribosomal protein L11, chloroplastic [K02867]
- 105140408: 50S ribosomal protein L13, chloroplastic-like isoform X1 [K02871]
- 105109689: 50S ribosomal protein L13, chloroplastic-like isoform X1 [K02871]
- 105112778: 50S ribosomal protein L13, chloroplastic [K02871]
- 105114644: 50S ribosomal protein L13, chloroplastic-like [K02871]
- 105109655: 50S ribosomal protein HLP, mitochondrial [K02874]
- rpl14 (20160483): ribosomal protein L14 [K02874]
- 105113379: LOW QUALITY PROTEIN: 50S ribosomal protein L15, chloroplastic [K02876]
- 105124032: 50S ribosomal protein L15, chloroplastic-like isoform X1 [K02876]
- 105136452: 54S ribosomal protein L10, mitochondrial-like [K02876]
- 105140592: 54S ribosomal protein L10, mitochondrial-like [K02876]
- rpl16 (20160484): ribosomal protein L16 [K02878]
- 105112282: 50S ribosomal protein L17, chloroplastic-like [K02879]
- 105113188: 50S ribosomal protein L17, chloroplastic-like [K02879]
- 105124579: 50S ribosomal protein L17, chloroplastic [K02879]
- 105121811: 50S ribosomal protein L17, chloroplastic-like [K02879]
- 105127108: uncharacterized protein LOC105127108 [K02881]
- 105107207: 50S ribosomal protein L18, chloroplastic [K02881]
- 105110603: uncharacterized protein LOC105110603 [K02881]
- 105108469: uncharacterized protein LOC105108469 [K02881]
- 105112879: 50S ribosomal protein L18, chloroplastic-like [K02881]
- 105118509: 50S ribosomal protein L19, chloroplastic-like [K02884]
- 105141892: 50S ribosomal protein L19, chloroplastic [K02884]
- 105136737: 50S ribosomal protein L19-1, chloroplastic-like [K02884]
- rpl20 (20160469): ribosomal protein L20 [K02887]
- 105123416: 50S ribosomal protein L20, chloroplastic [K02887]
- NFD1 (105125318): 50S ribosomal protein L21, mitochondrial [K02888]
- 105108954: 50S ribosomal protein L21, chloroplastic [K02888]
- 105111491: 50S ribosomal protein L21, chloroplastic-like isoform X1 [K02888]
- rpl22 (20160485): ribosomal protein L22 [K02890]
- 105130283: uncharacterized protein LOC105130283 [K02892]
- rpl23 (20160488): ribosomal protein L23 [K02892]
- rpl23 (20160523): ribosomal protein L23 [K02892]
- 105115661: 50S ribosomal protein L24, chloroplastic [K02895]
- RPL24 (105142366): 50S ribosomal protein L24, chloroplastic [K02895]
- 105113270: uncharacterized protein LOC105113270 isoform X1 [K02897]
- 105127392: uncharacterized protein LOC105127392 [K02897]
- 105135842: uncharacterized protein LOC105135842 [K02897]
- 105120057: uncharacterized protein LOC105120057 [K02897]
- 105142138: 50S ribosomal protein L27, chloroplastic-like [K02899]
- RPL27 (105113102): 50S ribosomal protein L27, chloroplastic [K02899]
- PRPL28 (105129899): 50S ribosomal protein L28, chloroplastic [K02902]
- 105140037: 39S ribosomal protein L28, mitochondrial isoform X1 [K02902]
- 105118739: 50S ribosomal protein L29, chloroplastic [K02904]
- 105112040: uncharacterized protein LOC105112040 [K02907]
- EMB2184 (105128767): 50S ribosomal protein L31, chloroplastic [K02909]
- 105120977: uncharacterized protein LOC105120977 [K02911]
- rpl33 (20160467): ribosomal protein L33 [K02913]
- 105114856: uncharacterized protein LOC105114856 [K02914]
- PRPL35 (105121217): 50S ribosomal protein L35, chloroplastic isoform X1 [K02916]
- 105122608: uncharacterized protein LOC105122608 [K02919]
- rpl36 (20160480): ribosomal protein L36 [K02919]
- 105121002: uncharacterized protein LOC105121002 [K02919]
- 105138488: 60S ribosomal protein L3-1-like isoform X1 [K02925]
- 105142125: 60S ribosomal protein L3-2-like isoform X1 [K02925]
- 105139492: 60S ribosomal protein L3 [K02925]
- 105142470: 60S ribosomal protein L4-like isoform X1 [K02930]
- 105119502: 60S ribosomal protein L4 [K02930]
- 105110714: 60S ribosomal protein L4-like [K02930]
- 105134597: 60S ribosomal protein L5-like [K02932]
- 105112659: 60S ribosomal protein L5-like [K02932]
- 105109761: 60S ribosomal protein L5 [K02932]
- 105113059: 60S ribosomal protein L6-like [K02934]
- 105126016: 60S ribosomal protein L6-like [K02934]
- 105122568: 60S ribosomal protein L7-3-like [K02937]
- 105122938: 60S ribosomal protein L7-1 [K02937]
- 105141114: 60S ribosomal protein L7-4 [K02937]
- 105120953: 60S ribosomal protein L7-2-like [K02937]
- 105132623: 60S ribosomal protein L7-1-like [K02937]
- 105131657: 60S ribosomal protein L7-4-like [K02937]
- 105123274: 60S ribosomal protein L7a isoform X1 [K02936]
- 105107262: 60S ribosomal protein L7a-like [K02936]
- 105107263: 60S ribosomal protein L7a-like [K02936]
- 105140570: 60S ribosomal protein L7a-like [K02936]
- EMB2296 (105138735): 60S ribosomal protein L8-3 [K02938]
- 105126698: 60S ribosomal protein L8-3 [K02938]
- 105126699: 60S ribosomal protein L8-1 [K02938]
- 105110875: 60S ribosomal protein L9 [K02940]
- 105135061: 60S ribosomal protein L9-like [K02940]
- 105135063: 60S ribosomal protein L9-like [K02940]
- 105135064: 60S ribosomal protein L9 [K02940]
- 105116242: 60S ribosomal protein L10-like [K02866]
- 105113859: 60S ribosomal protein L10-like isoform X1 [K02866]
- 105137647: 60S ribosomal protein L10 [K02866]
- 105126490: 60S ribosomal protein L10a-2-like [K02865]
- 105135875: 60S ribosomal protein L10a-2-like [K02865]
- 105112860: 60S ribosomal protein L10a-2-like [K02865]
- 105135977: 60S ribosomal protein L11 [K02868]
- 105135978: 60S ribosomal protein L11 [K02868]
- 105118755: 60S ribosomal protein L11-like isoform X1 [K02868]
- 105131888: 60S ribosomal protein L11-like [K02868]
- 105122532: 60S ribosomal protein L12-like [K02870]
- 105120913: 60S ribosomal protein L12 [K02870]
- 105121306: 60S ribosomal protein L12-like [K02870]
- 105124980: 60S ribosomal protein L13-1-like [K02873]
- 105128183: 60S ribosomal protein L13-1-like [K02873]
- 105142487: 60S ribosomal protein L13-1-like [K02873]
- 105117532: 60S ribosomal protein L13-1-like [K02873]
- 105121460: 60S ribosomal protein L13-1 [K02873]
- 105137737: 60S ribosomal protein L13a-1-like [K02872]
- 105125776: 60S ribosomal protein L13a-4-like [K02872]
- 105140494: 60S ribosomal protein L13a-2 [K02872]
- 105129912: 60S ribosomal protein L14-1-like [K02875]
- 105129434: 60S ribosomal protein L14-1 [K02875]
- 105128745: 60S ribosomal protein L14-2 [K02875]
- 105110630: 60S ribosomal protein L14-2-like [K02875]
- 105113148: 60S ribosomal protein L14-2-like [K02875]
- 105131710: 60S ribosomal protein L15-like [K02877]
- 105120765: 60S ribosomal protein L15-like [K02877]
- 105108731: 60S ribosomal protein L15-like [K02877]
- 105108457: 60S ribosomal protein L15-like [K02877]
- 105130886: 60S ribosomal protein L15 isoform X1 [K02877]
- 105125331: 60S ribosomal protein L17-2-like isoform X1 [K02880]
- 105137459: 60S ribosomal protein L17-2 [K02880]
- 105129370: 60S ribosomal protein L17-2-like [K02880]
- 105139435: 60S ribosomal protein L17-like [K02880]
- 105134249: 60S ribosomal protein L18-2 [K02883]
- 105137814: 60S ribosomal protein L18-2-like [K02883]
- 105125110: 60S ribosomal protein L18-2 [K02883]
- 105118831: 60S ribosomal protein L18-2-like [K02883]
- 105114713: 60S ribosomal protein L18a-2 [K02882]
- 105114714: 60S ribosomal protein L18a [K02882]
- 105114715: 60S ribosomal protein L18a-2 [K02882]
- 105126903: 60S ribosomal protein L18a-like [K02882]
- 105109142: 60S ribosomal protein L18a-like [K02882]
- 105142028: 60S ribosomal protein L19-1 [K02885]
- 105120090: 60S ribosomal protein L19-1-like [K02885]
- 105142773: 60S ribosomal protein L19-3 [K02885]
- 105108240: 60S ribosomal protein L19-3-like [K02885]
- 105133342: 60S ribosomal protein L19-1-like [K02885]
- 105118485: 60S ribosomal protein L19-3-like [K02885]
- 105110847: 60S ribosomal protein L21-1-like [K02889]
- 105136036: 60S ribosomal protein L21-1-like [K02889]
- 105141537: 60S ribosomal protein L21-1-like [K02889]
- 105123129: 60S ribosomal protein L21-1 [K02889]
- 105117040: 60S ribosomal protein L22-2-like [K02891]
- 105134236: 60S ribosomal protein L22-2-like [K02891]
- 105134239: 60S ribosomal protein L22-2 [K02891]
- 105125094: 60S ribosomal protein L22-2-like [K02891]
- 105114562: 60S ribosomal protein L22-2-like [K02891]
- 105131987: 60S ribosomal protein L22-2 [K02891]
- 105137406: 60S ribosomal protein L23-like [K02894]
- 105136669: 60S ribosomal protein L23-like [K02894]
- 105117479: 60S ribosomal protein L23 [K02894]
- 105129416: 60S ribosomal protein L23-like [K02894]
- 105125630: 60S ribosomal protein L23 [K02894]
- 105127496: 60S ribosomal protein L23a-like [K02893]
- 105113022: 60S ribosomal protein L23a-like [K02893]
- 105123954: 60S ribosomal protein L23a [K02893]
- 105122042: 60S ribosomal protein L23a-like [K02893]
- 105109259: 60S ribosomal protein L24-like [K02896]
- 105129638: 60S ribosomal protein L24-like [K02896]
- 105139670: probable ribosome biogenesis protein RLP24 [K02896]
- 105116633: 60S ribosomal protein L24-like [K02896]
- 105132298: 60S ribosomal protein L24-like [K02896]
- 105111779: probable ribosome biogenesis protein RLP24 [K02896]
- 105142651: 60S ribosomal protein L24 [K02896]
- 105115871: 60S ribosomal protein L26-1-like [K02898]
- 105126452: 60S ribosomal protein L26-1 [K02898]
- 105117463: 60S ribosomal protein L26-1 [K02898]
- 105123853: 60S ribosomal protein L26-1-like [K02898]
- 105108138: 60S ribosomal protein L27-3-like [K02901]
- 105110944: 60S ribosomal protein L27 [K02901]
- 105111796: 60S ribosomal protein L27-3 [K02901]
- 105132340: 60S ribosomal protein L27a-3-like [K02900]
- 105138236: 60S ribosomal protein L27a-3-like [K02900]
- 105140221: 60S ribosomal protein L27a-3 [K02900]
- 105117163: 60S ribosomal protein L28-1-like [K02903]
- 105119544: 60S ribosomal protein L28-1-like [K02903]
- 105114956: 60S ribosomal protein L29-1 [K02905]
- 105137975: 60S ribosomal protein L29-1-like [K02905]
- 105122735: 60S ribosomal protein L29-1-like [K02905]
- 105111867: 60S ribosomal protein L30-like [K02908]
- 105139002: 60S ribosomal protein L30-like [K02908]
- 105136074: 60S ribosomal protein L30-like [K02908]
- 105112404: 60S ribosomal protein L30 [K02908]
- 105123839: 60S ribosomal protein L30-like [K02908]
- 105126037: 60S ribosomal protein L31-like [K02910]
- 105113043: 60S ribosomal protein L31 [K02910]
- 105137919: 60S ribosomal protein L31-like [K02910]
- 105114142: 60S ribosomal protein L31 [K02910]
- 105125712: 60S ribosomal protein L32-1-like [K02912]
- 105111996: 60S ribosomal protein L32-1 [K02912]
- 105117512: 60S ribosomal protein L32-1 [K02912]
- 105119128: 60S ribosomal protein L32-1-like [K02912]
- 105140259: LOW QUALITY PROTEIN: 60S ribosomal protein L32-1 [K02912]
- 105136575: 60S ribosomal protein L34-like [K02915]
- 105136576: 60S ribosomal protein L34-like [K02915]
- 105138570: 60S ribosomal protein L34 [K02915]
- 105111764: 60S ribosomal protein L34-like [K02915]
- 105115418: 60S ribosomal protein L34 [K02915]
- 105127473: 60S ribosomal protein L35 [K02918]
- 105122840: 60S ribosomal protein L35-like [K02918]
- 105122050: 60S ribosomal protein L35 isoform X1 [K02918]
- 105122051: 60S ribosomal protein L35-like [K02918]
- 105133638: 60S ribosomal protein L35a-1 [K02917]
- 105135750: 60S ribosomal protein L35a-1-like [K02917]
- 105132275: 60S ribosomal protein L35a-1-like [K02917]
- 105109572: 60S ribosomal protein L35a-1-like [K02917]
- 105129665: 60S ribosomal protein L36-2-like [K02920]
- 105140700: 60S ribosomal protein L36-2-like isoform X1 [K02920]
- 105113836: 60S ribosomal protein L36-1-like isoform X1 [K02920]
- 105142690: 60S ribosomal protein L36-2-like [K02920]
- 105127126: 60S ribosomal protein L37-1-like [K02922]
- 105122320: 60S ribosomal protein L37-1 [K02922]
- 105108833: 60S ribosomal protein L37-3-like [K02922]
- 105115085: 60S ribosomal protein L37-3 [K02922]
- 105117319: 60S ribosomal protein L37-1 [K02922]
- 105131400: 60S ribosomal protein L37a [K02921]
- 105121639: 60S ribosomal protein L37a [K02921]
- 105120749: 60S ribosomal protein L37a-like isoform X1 [K02921]
- 105113082: 60S ribosomal protein L38-like [K02923]
- 105118724: 60S ribosomal protein L38 isoform X1 [K02923]
- 105136104: 60S ribosomal protein L39 [K02924]
- 105136105: 60S ribosomal protein L39 [K02924]
- 105131948: 60S ribosomal protein L39-like [K02924]
- 105134076: 60S ribosomal protein L39 [K02924]
- 105121135: 60S ribosomal protein L39 [K02924]
- UBQ1 (105111132): ubiquitin-60S ribosomal protein L40 [K02927]
- 105112232: ubiquitin-like [K02927]
- 105139098: ubiquitin-60S ribosomal protein L40 [K02927]
- 105139801: ubiquitin-60S ribosomal protein L40 [K02927]
- 105123949: 60S ribosomal protein L44 [K02929]
- 105118272: 60S ribosomal protein L44-like [K02929]
- 105141116: 60S ribosomal protein L44 [K02929]
- 105138217: 60S acidic ribosomal protein P0-like [K02941]
- 105133611: 60S acidic ribosomal protein P0 [K02941]
- 105110059: 60S acidic ribosomal protein P1-like [K02942]
- 105142145: 60S acidic ribosomal protein P3-like [K02942]
- 105126252: 60S acidic ribosomal protein P1 isoform X1 [K02942]
- 105139076: 60S acidic ribosomal protein P1-like [K02942]
- 105138357: 60S acidic ribosomal protein P3-like [K02942]
- 105135877: 60S acidic ribosomal protein P1-like isoform X1 [K02942]
- 105119594: 60S acidic ribosomal protein P3-like [K02942]
- 105125478: 60S acidic ribosomal protein P2A-like [K02943]
- 105139850: 60S acidic ribosomal protein P2B-like [K02943]
- 105140917: 60S acidic ribosomal protein P2B-like [K02943]
